# Vitamin B6 metabolism - Planococcus koreensis
KEGG pathway pkw00750
Organism: Planococcus koreensis (Prokaryotes > Bacteria > Bacilli > Planococcus)
Projected from a reference pathway through KEGG orthologs, so not all of it need apply to this organism.
Only part of this genome's gene assignments is listed here.
Class: Metabolism > Metabolism of cofactors and vitamins

## Reactions
* D-Ribose 5-phosphate + D-Glyceraldehyde 3-phosphate + L-Glutamine => Pyridoxal phosphate. D-Ribose 5-phosphate + D-Glyceraldehyde 3-phosphate + L-Glutamine <=> Pyridoxal phosphate + L-Glutamate + 3 H2O + Orthophosphate (R10089, EC 4.3.3.6). Catalysed by pyridoxal 5'-phosphate synthase pdxS subunit: pdxS (ACM1PH_10885).
